Organism: Mycolicibacterium agri. Proteins placed by automatic annotation (unreviewed entries).

Member: 3-carboxyethylcatechol 2,3-dioxygenase (EC 1.13.11.16). Genes: mhpB (CQY20_03215, A0A2A7NEY0)
  (2E)-3-(2,3-dihydroxyphenyl)prop-2-enoate + O2 = (2Z,4E,7E)-2-hydroxy-6-oxonona-2,4,7-trienedioate + H(+) [RHEA:25054]
  3-(2,3-dihydroxyphenyl)propanoate + O2 = (2Z,4E)-2-hydroxy-6-oxonona-2,4-dienedioate + H(+) [RHEA:23840]
Member: 3-(3-hydroxy-phenyl)propanoic acid hydroxylase (EC 1.14.13.127). Genes: mhpA (CQY20_03220, A0A2A7NG92)
  (2E)-3-(3-hydroxyphenyl)prop-2-enoate + NADH + O2 + H(+) = (2E)-3-(2,3-dihydroxyphenyl)prop-2-enoate + NAD(+) + H2O [RHEA:27846]
  3-(3-hydroxyphenyl)propanoate + NADH + O2 + H(+) = 3-(2,3-dihydroxyphenyl)propanoate + NAD(+) + H2O [RHEA:24785]

Pathway: 3-phenylpropanoate degradation (aromatic compound metabolism) in Mycolicibacterium agri.
